UDP-alpha-D-glucuronate biosynthesis (from myo-inositol) in Chlorella ohadii
Subsystem of Chlorella Ohadii GEM (fayazsoleymani/c_ohadii_GEM), a genome-scale metabolic model of Chlorella ohadii. It holds 4 reactions and 4 genes.
The model file names no subsystems; reactions are grouped by the subsystem or pathway that their identifiers have in BiGG, VMH, KEGG or MetaCyc, so a group may be only a fragment of its pathway.

1. ribose-phosphate pyrophosphokinase;ribose-phosphate diphosphokinase (PRPPSYN-RXN), EC 2.7.6.1
   ATP + RIBOSE-5P => AMP + 5-phospho-alpha-D-ribose 1-diphosphate + H+  (cytoplasm)
   Genes: KAI7836674.1

2. myo-inositol oxygenase (MYO-INOSITOL-OXYGENASE-RXN), EC 1.13.99.1
   myo-inositol [cytoplasm] + oxygen [cytoplasm] + 6.38276e-05 prot_KAI7845573.1 [0] => D-Glucopyranuronate [cytoplasm] + H2O [cytoplasm] + H+ [cytoplasm]
   Genes: KAI7836645.1

3. glucuronokinase (GLUCURONOKINASE-RXN), EC 2.7.1.43
   D-Glucopyranuronate + ATP => alpha-D-glucuronate 1-phosphate + H+ + ADP  (cytoplasm)
   Genes: KAI7841579.1

4. tRNAHis adenylyltransferase (RXN-12503)
   p-his-tRNAS + H+ + ATP => App-his-tRNAs + diphosphate  (cytoplasm)
   Genes: KAI7835414.1

Genes: KAI7836674.1, KAI7841579.1, KAI7836645.1, KAI7835414.1